Organism: Chenopodium quinoa
Source: MapMan bin assignment (MapMan store resource 546)

Dihydroxyacetone phosphate reductase (2):
aur62024939-ra, aur62030605-ra

Glycerol-3-phosphate acyltransferase (2):
aur62007353-ra aur62018641-ra

Lysophosphatidate acyltransferase (1):
aur62015459-ra

MapMan bin: Lipid metabolism > glycerolipid metabolism > phosphatidate biosynthesis > plastidial phosphatidate biosynthesis
Identifier: 5.2.1.1
Parent bin: Lipid metabolism > glycerolipid metabolism > phosphatidate biosynthesis
Child terms with annotated genes: Lipid metabolism > glycerolipid metabolism > phosphatidate biosynthesis > plastidial phosphatidate biosynthesis > dihydroxyacetone phosphate reductase (SFD1) (2); Lipid metabolism > glycerolipid metabolism > phosphatidate biosynthesis > plastidial phosphatidate biosynthesis > glycerol-3-phosphate acyltransferase (ATS1) (2); Lipid metabolism > glycerolipid metabolism > phosphatidate biosynthesis > plastidial phosphatidate biosynthesis > lysophosphatidate acyltransferase (ATS2) (1)
